# Thiamine metabolism - Brachybacterium halotolerans subsp. kimchii
KEGG pathway bhh00730
Organism: Brachybacterium halotolerans subsp. kimchii (Prokaryotes > Bacteria > Actinomycetota > Brachybacterium)
The steps and any description are KEGG's general ones. This genome's genes are matched to them by orthology.
Class: Metabolism > Metabolism of cofactors and vitamins

Thiamine salvage pathway, HMP/HET => TMP (module M00899, complete in this genome)
1. 5-(2-Hydroxyethyl)-4-methylthiazole => 4-Methyl-5-(2-phosphooxyethyl)thiazole. ATP + 5-(2-Hydroxyethyl)-4-methylthiazole <=> ADP + 4-Methyl-5-(2-phosphooxyethyl)thiazole (R04448, EC 2.7.1.50). Catalysed by hydroxyethylthiazole kinase: thiM (Bra3105_06005).
2. New starting compound: 4-Amino-5-hydroxymethyl-2-methylpyrimidine => 4-Amino-2-methyl-5-(phosphooxymethyl)pyrimidine. ATP + 4-Amino-5-hydroxymethyl-2-methylpyrimidine <=> ADP + 4-Amino-2-methyl-5-(phosphooxymethyl)pyrimidine (R03471, EC 2.7.1.49). Catalysed by hydroxymethylpyrimidine/phosphomethylpyrimidine kinase: thiD (Bra3105_06015).
3. 4-Amino-2-methyl-5-(phosphooxymethyl)pyrimidine => 4-Amino-5-hydroxymethyl-2-methylpyrimidine diphosphate. ATP + 4-Amino-2-methyl-5-(phosphooxymethyl)pyrimidine <=> ADP + 4-Amino-5-hydroxymethyl-2-methylpyrimidine diphosphate (R04509, EC 2.7.4.7). Catalysed by hydroxymethylpyrimidine/phosphomethylpyrimidine kinase: thiD.
4. 4-Amino-5-hydroxymethyl-2-methylpyrimidine diphosphate + 4-Methyl-5-(2-phosphooxyethyl)thiazole => Thiamin monophosphate. 4-Amino-5-hydroxymethyl-2-methylpyrimidine diphosphate + 4-Methyl-5-(2-phosphooxyethyl)thiazole <=> Diphosphate + Thiamin monophosphate (R03223, EC 2.5.1.3). Catalysed by thiamine-phosphate pyrophosphorylase: Bra3105_00405, thiE (Bra3105_06010).

Thiamine biosynthesis, archaea, AIR (+ NAD+) => TMP/TPP (module M00896, partly present)
1. Glycine + NAD+ => ADP-5-ethyl-4-methylthiazole-2-carboxylate. Reaction R12026. No gene is listed for this step.
2. ADP-5-ethyl-4-methylthiazole-2-carboxylate => 2-(2-Carboxy-4-methylthiazol-5-yl)ethyl phosphate. Reaction R10711. No gene is listed for this step.
3. New starting compound: Aminoimidazole ribotide => 4-Amino-2-methyl-5-(phosphooxymethyl)pyrimidine. Aminoimidazole ribotide + S-Adenosyl-L-methionine <=> 4-Amino-2-methyl-5-(phosphooxymethyl)pyrimidine + 5'-Deoxyadenosine + L-Methionine + Formate + CO (R03472, EC 4.1.99.17). Catalysed by phosphomethylpyrimidine synthase: thiC (Bra3105_11900).
4. 4-Amino-2-methyl-5-(phosphooxymethyl)pyrimidine => 4-Amino-5-hydroxymethyl-2-methylpyrimidine diphosphate. Reaction R04509 (thiD), as in step 3 of module M00899.
5. 4-Amino-5-hydroxymethyl-2-methylpyrimidine diphosphate + 2-(2-Carboxy-4-methylthiazol-5-yl)ethyl phosphate => Thiamin monophosphate. 4-Amino-5-hydroxymethyl-2-methylpyrimidine diphosphate + 2-(2-Carboxy-4-methylthiazol-5-yl)ethyl phosphate <=> Thiamin monophosphate + Diphosphate + CO2 (R10712, EC 2.5.1.3). Catalysed by thiamine-phosphate pyrophosphorylase: Bra3105_00405, thiE.
6. Thiamin monophosphate => Thiamin diphosphate. ATP + Thiamin monophosphate <=> ADP + Thiamin diphosphate (R00617, EC 2.7.4.16). Catalysed by thiamine-monophosphate kinase: thiL (Bra3105_01195).

Further reactions
Thiamin monophosphate => Thiamine. Thiamin monophosphate + H2O <=> Thiamine + Orthophosphate (R02135, EC 3.1.3.100). Catalysed by ribosome biogenesis GTPase / thiamine phosphate phosphatase: rsgA (Bra3105_00495).
Thiamin diphosphate => Thiamin monophosphate. Thiamin diphosphate + H2O <=> Thiamin monophosphate + Orthophosphate (R00615, EC 3.6.1.-). Catalysed by ribosome biogenesis GTPase / thiamine phosphate phosphatase: rsgA.
Thiamin diphosphate => Thiamin triphosphate. Thiamin diphosphate + ADP <=> Thiamin triphosphate + AMP (R11319, EC 2.7.4.3). Catalysed by adenylate kinase: Bra3105_16020.
Thiamine => 4-Amino-5-hydroxymethyl-2-methylpyrimidine + 5-(2-Hydroxyethyl)-4-methylthiazole. Thiamine + H2O <=> 4-Amino-5-hydroxymethyl-2-methylpyrimidine + 5-(2-Hydroxyethyl)-4-methylthiazole + H+ (R02133, EC 3.5.99.2). Catalysed by thiaminase (transcriptional activator TenA): tenA (Bra3105_13095), Bra3105_13100.
4-Amino-5-aminomethyl-2-methylpyrimidine => 4-Amino-5-hydroxymethyl-2-methylpyrimidine. 4-Amino-5-aminomethyl-2-methylpyrimidine + H2O <=> 4-Amino-5-hydroxymethyl-2-methylpyrimidine + Ammonia (R09993, EC 3.5.99.2). Catalysed by thiaminase (transcriptional activator TenA): tenA, Bra3105_13100.
[Enzyme]-cysteine + L-Cysteine => [Enzyme]-S-sulfanylcysteine. [Enzyme]-cysteine + L-Cysteine <=> [Enzyme]-S-sulfanylcysteine + L-Alanine (R07460, EC 2.8.1.7). Catalysed by cysteine desulfurase: Bra3105_00765, Bra3105_12700.

Modules complete in this genome
Thiamine salvage pathway, HMP/HET => TMP (M00899)
